MapMan bin: Photosynthesis > photophosphorylation > photosystem II > assembly > assembly factor (HCF243)
Species: Lotus japonicus
Database: MapMan bin assignment (PLAZA 5.0)
Identifier: 1.1.1.3.6
Parent bin: Photosynthesis > photophosphorylation > photosystem II > assembly

Genes assigned to this bin (1):
- Lj3g0023579
